Cell cycle organisation > organelle division > plastid division > ARC5-recruitment factor (PDV)
Lolium perenne, MapMan bin assignment (PLAZA 5.0)

Identifier: 13.6.1.4
Parent bin: Cell cycle organisation > organelle division > plastid division

Genes assigned to this bin (4):
- V3.Lp_chr7_0.1G8660
- V3.Lp_chr2_0G12462
- V3.Lp_chr4_0G6688
- V3.Lp_chr3_0G6508
